Organism: Oropetium thomaeum
Source: MapMan bin assignment (PLAZA 5.0)

Reduction-based strategy (1):
Ot_Chr6_g20793

Iron (52):
Ot_Chr1_g02828, Ot_Chr1_g02906, Ot_Chr1_g09263, Ot_Chr1_g11108, Ot_Chr1_g14153, Ot_Chr1_g14154, Ot_Chr1_g14157, Ot_Chr1_g18425, Ot_Chr1_g21192, Ot_Chr1_g22013, Ot_Chr1_gn31562, Ot_Chr2_g06010, Ot_Chr2_g10953, Ot_Chr2_g15810, Ot_Chr2_g17637, Ot_Chr2_g22196, Ot_Chr3_g09967, Ot_Chr3_g11542, Ot_Chr3_g18766, Ot_Chr3_gn34738, Ot_Chr4_g00518, Ot_Chr4_g07413, Ot_Chr4_g08228, Ot_Chr4_g19695, Ot_Chr4_gn35040,
Ot_Chr5_g04912, Ot_Chr5_g14115, Ot_Chr5_gn36249, Ot_Chr5_gn36404, Ot_Chr5_gn36415, Ot_Chr6_g02058, Ot_Chr6_g08787, Ot_Chr6_g08790, Ot_Chr6_g08823, Ot_Chr6_g12148, Ot_Chr6_g12149, Ot_Chr6_g12250, Ot_Chr6_g12251, Ot_Chr6_g22701, Ot_Chr6_gn36699, Ot_Chr6_gn36709, Ot_Chr6_gn36918, Ot_Chr6_gn36938, Ot_Chr7_g09540, Ot_Chr7_g10476, Ot_Chr7_g13550, Ot_Chr7_gn37904, Ot_Chr9_g23327, Ot_Un108_gn39984, Ot_Un54_gn41009,
Ot_Un63_gn41072, Ot_Un64_g03978

Copper (9):
Ot_Chr10_g24112, Ot_Chr1_g11339, Ot_Chr1_g20073, Ot_Chr2_g05777, Ot_Chr3_g09967, Ot_Chr3_g12653, Ot_Chr5_g05110, Ot_Chr6_g08650, Ot_Chr6_g08861

MapMan bin: Nutrient uptake > metal homeostasis
Identifier: 25.4
Parent bin: Nutrient uptake
Child terms with annotated genes: Nutrient uptake > metal homeostasis > reduction-based strategy uptake (1); Nutrient uptake > metal homeostasis > iron (52); Nutrient uptake > metal homeostasis > copper (9)
